Base excision repair - Vibrio ziniensis
KEGG pathway vzi03410
Organism: Vibrio ziniensis (Prokaryotes > Bacteria > other Gammaproteobacteria > Vibrio)
Genes are placed on KEGG's reference pathway by orthology. The organism may not use every step.
Only part of this genome's gene assignments is listed here.
Class: Genetic Information Processing > Replication and repair

[Genes]
xthA (G5S32_04810): exodeoxyribonuclease III [K01142; EC 3.1.11.2]
nfo (G5S32_11775): deoxyribonuclease IV [K01151; EC 3.1.21.2]
ligA (G5S32_03995): NAD-dependent DNA ligase LigA [K01972; EC 6.5.1.2]
polA (G5S32_14425): DNA polymerase I [K02335; EC 2.7.7.7]
mutY (G5S32_12720): A/G-specific adenine glycosylase [K03575; EC 3.2.2.31]
ung (G5S32_11770): uracil-DNA glycosylase [K03648; EC 3.2.2.27]
recJ (G5S32_02405): single-stranded-DNA-specific exonuclease RecJ [K07462; EC 3.1.-.-]
mutM (G5S32_14120): formamidopyrimidine-DNA glycosylase [K10563; EC 3.2.2.23, 4.2.99.18]
nth (G5S32_04190): endonuclease III [K10773; EC 3.2.2.-, 4.2.99.18]
